Glycine biosynthesis in Idiomarina ramblicola

Class: Amino-acid biosynthesis. Proteins placed by automatic annotation (unreviewed entries).

Sub-pathway: glycine from L-serine
Step 1 of 1: glycine hydroxymethyltransferase (EC 2.1.2.1). Genes: glyA (CWI78_03460, A0A432Z6J0)
  (6R)-5,10-methylene-5,6,7,8-tetrahydrofolate + glycine + H2O = (6S)-5,6,7,8-tetrahydrofolate + L-serine [RHEA:15481]
